Pathway: Aminobenzoate degradation - Granulicella tundricola
KEGG pathway acm00627
Organism: Granulicella tundricola (Prokaryotes > Bacteria > Acidobacteriota > Granulicella)
Projected from a reference pathway through KEGG orthologs, so not all of it need apply to this organism.
Class: Metabolism > Xenobiotics biodegradation and metabolism

Reactions
- Benzoyl phosphate => Benzoate. Benzoyl phosphate + H2O <=> Benzoate + Orthophosphate (R01421, EC 3.6.1.7). Catalysed by acylphosphatase: AciX9_3043.
- 4-Hydroxybenzaldehyde => 4-Hydroxybenzoate. 4-Hydroxybenzaldehyde + NAD+ + H2O <=> 4-Hydroxybenzoate + NADH + H+ (R01293, EC 1.2.1.28). Catalysed by benzaldehyde dehydrogenase (NAD): AciX9_1659.
- Benzaldehyde => Benzoate. Benzaldehyde + NAD+ + H2O <=> Benzoate + NADH + H+ (R01419, EC 1.2.1.28). Catalysed by benzaldehyde dehydrogenase (NAD): AciX9_1659.
- Phenol => 4-Hydroxybenzoate. 4-Hydroxybenzoate <=> Phenol + CO2 (R01238, EC 4.1.1.61). Catalysed by flavin prenyltransferase: AciX9_1356.
- Benzamide => Benzoate. Benzamide + H2O <=> Benzoate + Ammonia (R05590, EC 3.5.1.4). Catalysed by amidase: AciX9_3831, AciX9_0611, AciX9_4178.
